Organism: Sorghum bicolor
Source: MapMan bin assignment (PLAZA 5.0)

Genes assigned to this bin (2):
- LOC8064225 (mitochondrial fission protein ELM1)
- Sobic.006G072501

MapMan bin: Cell cycle organisation > organelle division > mitochondrion and peroxisome division > mitochondrial fission factor (NETWORK/ELM1)
Identifier: 13.6.2.4
Parent bin: Cell cycle organisation > organelle division > mitochondrion and peroxisome division
